Nuak2
Organism: Mus musculus (translated from human by orthology)
Modification: phosphorylation
Protein name: NUAK family SNF1-like kinase 2

Substrates and sites (the sources may list a subunit or partner of the modifying enzyme):
Lats1: Ser463 [HPRD, PhosphoSite, REACH, RLIMS-P, SIGNOR, Sparser, dbPTM, phosphoELM; PMID 19927127, 18669648, 18691976, 19369195, 19413330, 19690332]